Pyrimidine degradation in Thermosphaera aggregans DSM 11486

Genome GCF_000092185.1 (Crenarchaeota); 2 of 7 orthologous groups present.

- NfnB, Malonic semialdehyde reductase (COG0778; EC 1.1.1.298): TAGG_RS02175 (WP_013129300.1, 201 aa), TAGG_RS04065 (WP_013129686.1, 173 aa), TAGG_RS06360 (WP_013130118.1, 201 aa)
  3-hydroxypropanoate + NADP(+) = 3-oxopropanoate + NADPH + H(+)
- RutF, NADH-flavin reductase (COG1853; EC 1.5.1.42): TAGG_RS02185 (WP_013129302.1, 171 aa), TAGG_RS05060 (WP_013129880.1, 182 aa)
  FMNH2 + NAD(+) = FMN + NADH + 2 H(+)
Not found in this genome: SsuD (COG2141), PncA (COG1335), RidA (COG0251), YdfG (COG4221), UraA (COG2233)
